A KEGG organism pathway
Organism: Geotalea daltonii (Prokaryotes > Bacteria > Thermodesulfobacteriota > Geotalea)
Projected from a reference pathway through KEGG orthologs, so not all of it need apply to this organism.

## Interactions and regulation (reference wiring, genes placed by orthology)
* Key: -> activation, -| inhibition, => induced expression, =| repressed expression, --- binding, -+- dissociation, ..> indirect effect, -/- lost interaction, ... state change.
* Orthophosphate is linked to phoR/Geob_0023 [phoR] (relation type not given)
* phoR/Geob_0023 [phoR] -> phoB-1/phoB-2; cheY40H-5 (phosphorylation)
* phoB-1/phoB-2 => Geob_1206 [ALP]
* cheY40H-5 => Geob_1206 [ALP]
* creC -> creB (phosphorylation)
* Copper is linked to Geob_3168 [cusS] (relation type not given)
* Geob_3168 [cusS] -> czcR (phosphorylation)
* czcR => Geob_2562 [cusC]; Geob_2564 [cusA]
* Geob_3522 [baeS] -> Geob_3521 [baeR] (phosphorylation)
* Geob_3521 [baeR] =| Geob_2771 [mdtA]; Geob_2772 [mdtB]
* Potassium cation -> kdpD
* kdpD -> kdpE (phosphorylation)
* glnD -> glnK/glnB
* glnK/glnB -> gnfL
* gnfL -> gnfM/Geob_2768 [glnG] (phosphorylation)
* gnfM/Geob_2768 [glnG] => glnA
* Zinc cation/Lead is linked to gnfK/Geob_0853 [zraS]/Geob_2560 [zraS] (relation type not given)
* Nitrogen is linked to gnfL and Geob_2314 [ntrY] (relation type not given)
* Geob_2314 [ntrY] -> Geob_1823 [ntrX] (phosphorylation)
* Succinate/(S)-Malate/L-Aspartate is linked to bamV (relation type not given)
* pilS -> the complex of pilR + rpoN (phosphorylation)
* the complex of pilR + rpoN => pilA
* the complex of cheAY40H-1 group (cheAY40H-1, cheA44H, cheA40H, cheA34H, cheA64H-2, cheA36H, cheA64H-1) + mcp44H group (mcp44H, mcp40H-3, mcp40H-6, mcp40H-4, mcp34H-16, mcp34H-8, mcp34H-2, mcp34H-5, mcp40H-46, mcp40H-47, mcp64H-7, mcp36H, mcp40H-2) + cheW40H-3 group (cheW40H-3, cheW44H, cheW40H-1, cheW40H-2, cheW34H-1, cheW34H-2, cheW64H-2, cheW64H-3, cheW36H, cheW64H-1) -> cheY64H-1 group (cheY64H-1, cheY40H-1, cheY40H-4, cheY34H-1, cheY64H-2, cheY34H-2, Geob_1056 [cheY]); cheB40H-3 group (cheB40H-3, cheB-7, cheB40H-1, cheB34H, cheB64H-2, cheB36H, cheB64H-1, cheBR); cheV (phosphorylation)
* cheB40H-3 group -| mcp44H group (demethylation)
* cheR40H-3 group (cheR40H-3, cheR44H, cheR-7, cheR40H-1, cheR34H, cheR64H-3, cheR64H-2, cheR36H, cheR64H-1, cheBR) -> mcp44H group (methylation)
* lytS -> lytT (phosphorylation)
* flgM/Geob_2184 [flgM] -| fliA

## Genes
* ccoN (Geob_0869): cytochrome c oxidase, cbb3-type, subunit I [K00404; EC 7.1.1.9]
* ccoP (Geob_0870): cytochrome c oxidase, cbb3-type, diheme subunit [K00405]
* cydA (Geob_0961): cytochrome bd menaquinol oxidase, subunit I [K00425; EC 7.1.1.7]
* cydB (Geob_0962): cytochrome bd menaquinol oxidase, subunit II [K00426; EC 7.1.1.7]
* cheR40H-3 (Geob_0557): protein glutamate methyltransferase CheR associated with MCPs of class 40H, response receiver domain-containing [K00575; EC 2.1.1.80]
* cheR44H (Geob_0927): protein glutamate methyltransferase CheR associated with MCPs of class 44H [K00575; EC 2.1.1.80]
* cheR-7 (Geob_1845): protein glutamate methyltransferase CheR [K00575; EC 2.1.1.80]
* cheR40H-1 (Geob_2166): protein glutamate methyltransferase CheR associated with MCPs of class 40H [K00575; EC 2.1.1.80]
* cheR34H (Geob_2269): protein glutamate methyltransferase CheR associated with MCPs of class 34H [K00575; EC 2.1.1.80]
* cheR64H-3 (Geob_3381): protein glutamate methyltransferase CheR associated with MCPs of classes 40H and 40+24H [K00575; EC 2.1.1.80]
* cheR64H-2 (Geob_3383): protein glutamate methyltransferase CheR associated with MCPs of classes 40H and 40+24H [K00575; EC 2.1.1.80]
* cheR36H (Geob_3697): protein glutamate methyltransferase CheR associated with MCPs of class 36H [K00575; EC 2.1.1.80]
* cheR64H-1 (Geob_3830): protein glutamate methyltransferase CheR associated with MCPs of classes 40H and 40+24H [K00575; EC 2.1.1.80]
* bamN (Geob_0243): thiolase [K00626; EC 2.3.1.9]
* glnD (Geob_2763): nitrogen regulatory protein P-II uridylyltransferase GlnD [K00990; EC 2.7.7.59]
* Geob_1206: alkaline phosphatase-related protein [K01077; EC 3.1.3.1]
* wbjD (Geob_1459): UDP-2-acetamido-2,6-dideoxy-beta-L-talose 2-epimerase [K01791; EC 5.1.3.14]
* Geob_2117: UDP-N-acetylglucosamine 2-epimerase [K01791; EC 5.1.3.14]
* Geob_2136: UDP-2-acetamido-2,6-dideoxy-beta-L-mannose 2-epimerase, putative [K01791; EC 5.1.3.14]
* glnA (Geob_2993): glutamine synthetase, type I [K01915; EC 6.3.1.2]
* Geob_2981: polysaccharide biosynthesis/export protein [K01991]
* Geob_0859: periplasmic solute-binding protein [K02040]
* pstS-2 (Geob_1997): phosphate ABC transporter, periplasmic phosphate-binding protein [K02040]
* Geob_3467: periplasmic solute-binding protein [K02040]
* dnaA (Geob_0001): chromosomal replication initiator protein DnaA [K02313]
* hda (Geob_2322): DnaA regulatory inactivator Hda [K02313]
* flgM (Geob_0633): negative regulator of flagellin synthesis FlgM [K02398]
* Geob_2184: FlgM family protein [K02398]
* fliA (Geob_0626): RNA polymerase sigma-28 factor for flagellar operon [K02405]
* fliC (Geob_0643): flagellin [K02406]
* Geob_3227: NDP-N-acetyl-D-galactosamine 6-dehydrogenase, putative [K02472; EC 1.1.1.336]
* motA (Geob_0638): flagellar basal body stator protein MotA [K02556]
* pilA (Geob_3369): geopilin [K02650]
* pilR (Geob_3370): sigma-54-dependent transcriptional response regulator PilR [K02667]
* pilS (Geob_3371): sensor histidine kinase PilS, PAS domain-containing [K02668; EC 2.7.13.3]
* rpoN (Geob_2280): RNA polymerase sigma-54 factor [K03092]
* mcp44H (Geob_0926): methyl-accepting chemotaxis sensory transducer, class 44H [K03406]
* mcp40H-3 (Geob_1354): methyl-accepting chemotaxis sensory transducer, class 40H [K03406]
* mcp40H-6 (Geob_1928): methyl-accepting chemotaxis sensory transducer, class 40H [K03406]
* mcp40H-4 (Geob_1929): methyl-accepting chemotaxis sensory transducer, class 40H [K03406]
* mcp34H-16 (Geob_2262): methyl-accepting chemotaxis sensory transducer, class 34H [K03406]
* mcp34H-8 (Geob_2263): methyl-accepting chemotaxis sensory transducer, class 34H, PAS and PAS domain-containing [K03406]
* mcp34H-2 (Geob_2266): methyl-accepting chemotaxis sensory transducer, class 34H [K03406]
* mcp34H-5 (Geob_2268): methyl-accepting chemotaxis sensory transducer, class 34H [K03406]
* mcp40H-46 (Geob_2593): methyl-accepting chemotaxis sensory transducer, class 40H [K03406]
* mcp40H-47 (Geob_3145): methyl-accepting chemotaxis sensory transducer, class 40H [K03406]
* mcp64H-7 (Geob_3384): methyl-accepting chemotaxis sensory transducer, class 40+24H [K03406]
* mcp36H (Geob_3696): methyl-accepting chemotaxis sensory transducer, class 36H [K03406]
* mcp40H-2 (Geob_3770): methyl-accepting chemotaxis sensory transducer, class 40H, putative dimer with helix-swapped heme-binding site-containing PAS domain [K03406]
* cheAY40H-1 (Geob_0554): sensor histidine kinase CheA and response receiver CheY associated with MCPs of class 40H [K03407; EC 2.7.13.3]
* cheA44H (Geob_0924): sensor histidine kinase CheA associated with MCPs of class 44H [K03407; EC 2.7.13.3]
* cheA40H (Geob_2159): sensor histidine kinase CheA associated with MCPs of class 40H [K03407; EC 2.7.13.3]
* cheA34H (Geob_2260): sensor histidine kinase CheA associated with MCPs of class 34H [K03407; EC 2.7.13.3]
* cheA64H-2 (Geob_3386): sensor histidine kinase CheA associated with MCPs of classes 40H and 40+24H [K03407; EC 2.7.13.3]
* cheA36H (Geob_3694): sensor histidine kinase CheA associated with MCPs of class 36H [K03407; EC 2.7.13.3]
* cheA64H-1 (Geob_3829): sensor histidine kinase CheA associated with MCPs of classes 40H and 40+24H [K03407; EC 2.7.13.3]
* cheW40H-3 (Geob_0556): scaffold protein CheW associated with MCPs of class 40H [K03408]
* cheW44H (Geob_0925): scaffold protein CheW associated with MCPs of class 44H [K03408]
* cheW40H-1 (Geob_2161): scaffold protein CheW associated with MCPs of class 40H [K03408]
* cheW40H-2 (Geob_2163): scaffold protein CheW associated with MCPs of class 40H [K03408]
* cheW34H-1 (Geob_2265): scaffold protein CheW associated with MCPs of class 34H [K03408]
* cheW34H-2 (Geob_2267): scaffold protein CheW associated with MCPs of class 34H [K03408]
* cheW64H-2 (Geob_3170): scaffold protein CheW associated with MCPs of classes 40H and 40+24H [K03408]
* cheW64H-3 (Geob_3385): scaffold protein CheW associated with MCPs of classes 40H and 40+24H [K03408]
* cheW36H (Geob_3695): scaffold protein CheW associated with MCPs of class 36H [K03408]
* cheW64H-1 (Geob_3828): scaffold protein CheW associated with MCPs of classes 40H and 40+24H [K03408]
* cheB40H-3 (Geob_0553): protein glutamate methylesterase CheB associated with MCPs of class 40H, response receiver domain-containing [K03412; EC 3.1.1.61, 3.5.1.44]
* cheB-7 (Geob_1846): protein glutamate methylesterase CheB [K03412; EC 3.1.1.61, 3.5.1.44]
* cheB40H-1 (Geob_2167): protein glutamate methylesterase CheB associated with MCPs of class 40H, response receiver domain-containing [K03412; EC 3.1.1.61, 3.5.1.44]
* cheB34H (Geob_2270): protein glutamate methylesterase CheB associated with MCPs of class 34H, response receiver domain-containing [K03412; EC 3.1.1.61, 3.5.1.44]
* cheB64H-2 (Geob_3380): protein glutamate methylesterase CheB associated with MCPs of classes 40H and 40+24H, response receiver domain-containing [K03412; EC 3.1.1.61, 3.5.1.44]
* cheB36H (Geob_3698): protein glutamate methylesterase CheB associated with MCPs of class 36H, response receiver domain-containing [K03412; EC 3.1.1.61, 3.5.1.44]
* cheB64H-1 (Geob_3832): protein glutamate methylesterase CheB associated with MCPs of classes 40H and 40+24H, response receiver domain-containing [K03412; EC 3.1.1.61, 3.5.1.44]
* cheY64H-1 (Geob_0487): response receiver CheY associated with MCPs of classes 40H and 40+24H [K03413]
* Geob_1056: response receiver [K03413]
* cheY40H-1 (Geob_2158): response receiver CheY associated with MCPs of class 40H [K03413]
* cheY40H-4 (Geob_2169): response receiver CheY associated with MCPs of class 40H [K03413]
* cheY34H-1 (Geob_2259): response receiver CheY associated with MCPs of class 34H [K03413]
* cheY64H-2 (Geob_3387): response receiver CheY associated with MCPs of classes 40H and 40+24H [K03413]
* cheY34H-2 (Geob_3513): response receiver CheY associated with MCPs of class 34H [K03413]
* cheV (Geob_1958): response receiver scaffold protein CheV [K03415]
* glnK (Geob_1818): nitrogen regulatory protein P-II 1 [K04751]
* glnB (Geob_2994): nitrogen regulatory protein P-II 1 [K04751]
* degP-1 (Geob_0407): periplasmic trypsin-like serine protease DegP [K04771; EC 3.4.21.107]
* degQ (Geob_1025): periplasmic trypsin-like serine protease lipoprotein DegQ [K04771; EC 3.4.21.107]
* degP-2 (Geob_1195): periplasmic trypsin-like serine protease lipoprotein DegP [K04771; EC 3.4.21.107]
* Geob_0023: response receiver histidine kinase [K07636; EC 2.7.13.3]
* phoR (Geob_3554): phosphate sensor histidine kinase, HAMP and PAS domain-containing [K07636; EC 2.7.13.3]
* creC (Geob_3646): sensor histidine kinase CreC, HAMP domain-containing [K07641; EC 2.7.13.3]
* Geob_3522: sensor histidine kinase, HAMP domain-containing [K07642; EC 2.7.13.3]
* Geob_3168: sensor histidine kinase, HAMP domain-containing [K07644; EC 2.7.13.3]
* kdpD (Geob_2988): osmosensitive potassium channel sensor histidine kinase KdpD, USP_OKCHK and GAF domain-containing [K07646; EC 2.7.13.3]
* Geob_0008: sensor histidine kinase, HAMP and PAS domain-containing [K07652; EC 2.7.13.3]
* Geob_0485: sensor histidine kinase, PAS domain-containing [K07652; EC 2.7.13.3]
* phoB-1 (Geob_1998): two-component system, OmpR family, phosphate regulon response regulator PhoB [K07657]
* phoB-2 (Geob_3553): two-component system, OmpR family, phosphate regulon response regulator PhoB [K07657]
* cheY40H-5 (Geob_0552): two-component system, OmpR family, alkaline phosphatase synthesis response regulator PhoP [K07658]
* creB (Geob_3647): two-component system, OmpR family, catabolic regulation response regulator CreB [K07663]
* Geob_3521: two-component system, OmpR family, response regulator BaeR [K07664]
* czcR (Geob_3169): two-component system, OmpR family, copper resistance phosphate regulon response regulator CusR [K07665]
* kdpE (Geob_2989): winged helix-turn-helix transcriptional response regulator KdpE [K07667]
* lytS (Geob_1055): sensor histidine kinase LytS, GAF domain-containing [K07704; EC 2.7.13.3]
* lytT (Geob_1054): two-component system, LytTR family, response regulator LytT [K07705]
* gnfL (Geob_1719): nitrogen fixation master sensor histidine kinase, PAS domain-containing [K07708; EC 2.7.13.3]
* Geob_0853: sensor histidine kinase [K07709; EC 2.7.13.3]
* gnfK (Geob_1820): nitrogen fixation transcript antitermination sensor histidine kinase [K07709; EC 2.7.13.3]
* Geob_2560: sensor histidine kinase [K07709; EC 2.7.13.3]
* gnfM (Geob_1720): two-component system, NtrC family, nitrogen regulation response regulator GlnG [K07712]
* Geob_2768: two-component system, NtrC family, nitrogen regulation response regulator GlnG [K07712]
* Geob_2564: metal ion efflux pump, RND family, inner membrane protein [K07787]
* Geob_2772: multidrug efflux pump [K07788]
* dcuB (Geob_2248): anaerobic C4-dicarboxylate transporter DcuB [K07792]
* Geob_2562: outer membrane protein, copper/silver efflux system [K07796]
* Geob_2771: membrane fusion protein, multidrug efflux system [K07799]
* fdnG-1 (Geob_1634): periplasmically oriented, membrane-bound formate dehydrogenase, bis-(molybdopterin guanine dinucleotide)-oxotungsten-binding subunit, selenocysteine-containing [K08348; EC 1.17.5.3]
* bamV (Geob_0144): sensor histidine kinase [K10125; EC 2.7.13.3]
* Geob_1071: cyclic nucleotide-binding protein [K10914]
* Geob_2432: cyclic nucleotide-binding domain protein [K10914]
* Geob_0315: efflux pump, RND family, outer membrane protein [K12340]
* Geob_0223: sensor histidine kinase, PAS domain-containing [K13533; EC 2.7.13.3]
* Geob_1173: sensor histidine kinase response regulator, HAMP and PAS domain-containing [K13587; EC 2.7.13.3]
* Geob_0809: two-component system, cell cycle response regulator CpdR [K13589]
* Geob_2314: sensor histidine kinase, HAMP and PAS domain-containing [K13598; EC 2.7.13.3]
* Geob_1823: two-component system, NtrC family, nitrogen regulation response regulator NtrX [K13599]
* cheBR (Geob_3789): protein glutamate methylesterase CheB and methyltransferase CheR [K13924; EC 2.1.1.80, 3.1.1.61]

Name of this pathway: Two-component system - Geotalea daltonii
KEGG pathway geo02020
Class: Environmental Information Processing > Signal transduction

Two-component signal transduction systems enable bacteria to sense, respond, and adapt to changes in their environment or in their intracellular state. Each two-component system consists of a sensor protein-histidine kinase (HK) and a response regulator (RR). In the prototypical two-component pathway, the sensor HK phosphorylates its own conserved His residue in response to a signal(s) in the environment. Subsequently, the phosphoryl group of HK is transferred onto a specific Asp residue on the RR. The activated RR can then effect changes in cellular physiology, often by regulating gene expression. Two-component pathways thus often enable cells to sense and respond to stimuli by inducing changes in transcription.
